# Protein homeostasis > ubiquitin-proteasome system > membrane-associated protein degradation > ER-associated protein degradation (ERAD) > substrate processing > deubiquinating protease (OTU1)

Organism: Lotus japonicus
Source: MapMan bin assignment (PLAZA 5.0)

Genes assigned to this bin (1):
- Lj6g0004184

Identifier: 19.2.4.2.3.3
Parent bin: Protein homeostasis > ubiquitin-proteasome system > membrane-associated protein degradation > ER-associated protein degradation (ERAD) > substrate processing
